A KEGG organism pathway
Organism: Massilia varians (Prokaryotes > Bacteria > Betaproteobacteria > Massilia)
Projected from a reference pathway through KEGG orthologs, so not all of it need apply to this organism.

## Reactions
- L-Tryptophan => L-Formylkynurenine. L-Tryptophan + Oxygen <=> L-Formylkynurenine (R00678, EC 1.13.11.11). Catalysed by tryptophan 2,3-dioxygenase: kynA (MasN3_34580).
- L-Formylkynurenine => L-Kynurenine. L-Formylkynurenine + H2O <=> Formate + L-Kynurenine (R01959, EC 3.5.1.9). Catalysed by arylformamidase: kynB (MasN3_34560).
- 3-Hydroxy-L-kynurenine => 3-Hydroxyanthranilate. 3-Hydroxy-L-kynurenine + H2O <=> 3-Hydroxyanthranilate + L-Alanine (R02668, EC 3.7.1.3). Catalysed by kynureninase: kynU (MasN3_34570).
- 3-Hydroxyanthranilate => Cinnavalininate. 2 3-Hydroxyanthranilate + 4 Oxygen <=> Cinnavalininate + 2 Superoxide + 2 Hydrogen peroxide + 2 H+ (R02670, EC 1.11.1.6). Catalysed by catalase: katA (MasN3_00500), MasN3_22700, katE (MasN3_25850).
- Indole-3-acetaldehyde => Indole-3-acetate. Indole-3-acetaldehyde + NAD+ + H2O <=> Indole-3-acetate + NADH + H+ (R02678, EC 1.2.1.3). Catalysed by aldehyde dehydrogenase (NAD+): MasN3_13200.
- (Indol-3-yl)acetamide => Indole-3-acetate. (Indol-3-yl)acetamide + H2O <=> Indole-3-acetate + Ammonia (R03096, EC 3.5.1.4). Catalysed by amidase: MasN3_34270, MasN3_36640.
- L-Formylkynurenine => Formylanthranilate. L-Formylkynurenine + H2O <=> Formylanthranilate + L-Alanine (R03936, EC 3.7.1.3). Catalysed by kynureninase: kynU.
- Formylanthranilate => Anthranilate. Formylanthranilate + H2O <=> Formate + Anthranilate (R00988, EC 3.5.1.9). Catalysed by arylformamidase: kynB.
- L-Kynurenine => Anthranilate. L-Kynurenine + H2O <=> Anthranilate + L-Alanine (R00987, EC 3.7.1.3). Catalysed by kynureninase: kynU.
- 2-Oxoadipate => Glutaryl-CoA. 2-Oxoadipate + CoA + NAD+ <=> Glutaryl-CoA + CO2 + NADH + H+ (R01933, EC 1.2.1.-). Catalysed by dihydrolipoyl dehydrogenase: MasN3_00740, odhL_1 (MasN3_27230), lpdV (MasN3_28420), odhL_2 (MasN3_37500), lpdA (MasN3_42440); 2-oxoglutarate dehydrogenase E2 component (dihydrolipoamide succinyltransferase): sucB (MasN3_37520).
- Glutaryl-CoA => Crotonoyl-CoA. Glutaryl-CoA + Electron-transferring flavoprotein <=> Crotonoyl-CoA + Reduced electron-transferring flavoprotein + CO2 (R02488, EC 1.3.8.6). Catalysed by glutaryl-CoA dehydrogenase: gcdH (MasN3_46610).
- Acetoacetyl-CoA => Acetyl-CoA. 2 Acetyl-CoA <=> CoA + Acetoacetyl-CoA (R00238, EC 2.3.1.9). Catalysed by acetyl-CoA C-acetyltransferase: MasN3_01440, phbA (MasN3_03250).
- 5-Hydroxy-N-formylkynurenine => 5-Hydroxykynurenine. 5-Hydroxy-N-formylkynurenine + H2O <=> 5-Hydroxykynurenine + Formate (R04911, EC 3.5.1.9). Catalysed by arylformamidase: kynB.
- 5-Hydroxyindoleacetaldehyde => 5-Hydroxyindoleacetate. 5-Hydroxyindoleacetaldehyde + NAD+ + H2O <=> 5-Hydroxyindoleacetate + H+ + NADH (R04903, EC 1.2.1.3). Catalysed by aldehyde dehydrogenase (NAD+): MasN3_13200.

This pathway is Tryptophan metabolism - Massilia varians.
KEGG pathway mvar00380
Class: Metabolism > Amino acid metabolism
